Organism: Arabidopsis thaliana
Source: MapMan bin assignment (MapMan store resource 532)

Genes assigned to this bin (4):
- AT3G60180 (P-loop containing nucleoside triphosphate hydrolases superfamily protein)
- AT3G60961 (P-loop containing nucleoside triphosphate hydrolases superfamily protein)
- AT4G25280 (P-loop containing nucleoside triphosphate hydrolases superfamily protein)
- PYR6 (P-loop containing nucleoside triphosphate hydrolases superfamily protein)

MapMan bin: Nucleotide metabolism > pyrimidines > phosphotransfers > uridylate kinase (UMK)
Identifier: 6.2.3.1
Parent bin: Nucleotide metabolism > pyrimidines > phosphotransfers
